Organism: Clarias magur. Proteins placed by automatic annotation (unreviewed entries).

Member: galactosylceramidase (EC 3.2.1.46); glucosylceramidase (EC 3.2.1.45). Genes: gba (DAT39_005844, A0A8J4UAN8)
  a beta-D-galactosyl-(1<->1')-N-acylsphing-4-enine + H2O = D-galactose + an N-acylsphing-4-enine [RHEA:14297]
  cholesteryl 3-beta-D-glucoside + H2O = cholesterol + D-glucose [RHEA:11956]
  a beta-D-glucosyl-(1<->1')-N-acylsphing-4-enine + H2O = an N-acylsphing-4-enine + D-glucose [RHEA:13269]
  1-(beta-D-galactosyl)-N-dodecanoylsphing-4-enine + cholesterol = cholesteryl 3-beta-D-galactoside + N-dodecanoylsphing-4-enine [RHEA:70255]
  beta-D-glucosyl-N-(9Z-octadecenoyl)-sphing-4E-enine + cholesterol = N-(9Z-octadecenoyl)-sphing-4-enine + cholesteryl 3-beta-D-glucoside [RHEA:58324]
  a beta-D-glucosyl-(1<->1')-N-acylsphing-4-enine + cholesterol = cholesteryl 3-beta-D-glucoside + an N-acylsphing-4-enine [RHEA:58264]
  a beta-D-galactosyl-(1<->1')-N-acylsphing-4-enine + cholesterol = cholesteryl 3-beta-D-galactoside + an N-acylsphing-4-enine [RHEA:70235]
  a beta-D-xylosyl-(1<->1')-N-acylsphing-4-enine + cholesterol = cholesteryl 3-beta-D-xyloside + an N-acylsphing-4-enine [RHEA:70239]
  beta-D-glucosyl-N-dodecanoylsphing-4-enine + cholesterol = N-dodecanoylsphing-4-enine + cholesteryl 3-beta-D-glucoside [RHEA:70307]
  beta-D-glucosyl-(1<->1)-N-octadecanoylsphing-4-enine + cholesterol = cholesteryl 3-beta-D-glucoside + N-octadecanoylsphing-4-enine [RHEA:70311]
  beta-D-xylosyl-(1<->1')-N-(9Z-octadecenoyl)-sphing-4-enine + cholesterol = cholesteryl 3-beta-D-xyloside + N-(9Z-octadecenoyl)-sphing-4-enine [RHEA:70251]
  beta-D-glucosyl-N-octanoylsphing-4E-enine + cholesterol = N-octanoylsphing-4-enine + cholesteryl 3-beta-D-glucoside [RHEA:70303]
  beta-D-glucosyl-(1<->1')-N-(15Z-tetracosenoyl)-sphing-4-enine + cholesterol = N-(15Z-tetracosenoyl)-sphing-4-enine + cholesteryl 3-beta-D-glucoside [RHEA:70315]
Member. Genes: star (DAT39_002076, A0A8J4U154)
  cholesterol(in) = cholesterol(out) [RHEA:39747]
Member: adrenodoxin-NADP(+) reductase (EC 1.18.1.6). Genes: fdxr (DAT39_001188, A0A8J4XBH5)
  2 reduced [adrenodoxin] + NADP(+) + H(+) = 2 oxidized [adrenodoxin] + NADPH [RHEA:42312]

Pathway: cholesterol metabolism (steroid metabolism) in Clarias magur.
